CDP-diacylglycerol biosynthesis in Cellulomonas cellasea

Class: Phospholipid metabolism. Proteins placed by automatic annotation (unreviewed entries).

Sub-pathway: CDP-diacylglycerol from sn-glycerol 3-phosphate
Step 3 of 3: phosphatidate cytidylyltransferase (EC 2.7.7.41). Genes: CCE01nite_23040 (A0A4Y3KYQ0)
  a 1,2-diacyl-sn-glycero-3-phosphate + CTP + H(+) = a CDP-1,2-diacyl-sn-glycerol + diphosphate [RHEA:16229]
